UMP biosynthesis via de novo pathway in Heliomicrobium modesticaldum Ice1

Class: Pyrimidine metabolism. Proteins placed by automatic annotation (unreviewed entries).

Sub-pathway: (S)-dihydroorotate from bicarbonate
Step 1 of 3: carbamoyl-phosphate synthase (glutamine-hydrolyzing) (EC 6.3.5.5); glutaminase (EC 3.5.1.2). Genes: carA (HM1_1432, B0TCB0), carA (HM1_2109, B0TGQ5)
  hydrogencarbonate + L-glutamine + 2 ATP + H2O = carbamoyl phosphate + L-glutamate + 2 ADP + phosphate + 2 H(+) [RHEA:18633]
  L-glutamine + H2O = L-glutamate + NH4(+) [RHEA:15889]
Step 1 of 3: carbamoyl-phosphate synthase (glutamine-hydrolyzing) (EC 6.3.5.5); carbamoyl-phosphate synthase (ammonia) (EC 6.3.4.16). Genes: carB (HM1_1434, B0TCB1), carB (HM1_2110, B0TGQ6)
  hydrogencarbonate + L-glutamine + 2 ATP + H2O = carbamoyl phosphate + L-glutamate + 2 ADP + phosphate + 2 H(+) [RHEA:18633]
  hydrogencarbonate + NH4(+) + 2 ATP = carbamoyl phosphate + 2 ADP + phosphate + 2 H(+) [RHEA:18029]
Step 3 of 3: dihydroorotase (EC 3.5.2.3). Genes: pyrC (HM1_2108, B0TGQ4)
  (S)-dihydroorotate + H2O = N-carbamoyl-L-aspartate + H(+) [RHEA:24296]

Not placed at a step:
Other members. Genes: pyrK (HM1_2111, B0TGQ7)
